Polypeptide chain elongation in Caldisalinibacter kiritimatiensis

Class: Protein biosynthesis. Proteins placed by automatic annotation (unreviewed entries).

Other members. Genes: efp (L21TH_2205, R1CSS4)
